Organism: Mus musculus (translated from human by orthology)

Regulation collected from pathway and interaction resources:
1. Atm (Serine-protein kinase ATM) acts on [this gene product] [SPIKE; PMID 17525332]
2. Atr acts on [this gene product] [SPIKE; PMID 18077418]
3. Binding partners, no direction known: Aktip [HPRD, SPIKE; PMID 16169070]; Aplp1 [HPRD, Lit-BM-17, SPIKE; PMID 16169070, 15383276, 16713569]; Arih2 [HPRD, SPIKE; PMID 16169070]; Axin1 [HPRD, SPIKE; PMID 16169070]; Ccdc85b [HPRD, SPIKE; PMID 16189514]; Cep70 [HPRD, SPIKE; PMID 16189514, 17145710]; Cpe [HPRD, SPIKE; PMID 16169070]; Gadd45g [HPRD, IntAct, Lit-BM-17, SPIKE; PMID 15383276, 21900206, 16713569]; Hnrnph3 [HPRD, SPIKE; PMID 16169070]; Hook2 [HPRD, SPIKE; PMID 16189514]; Htt [HPRD, IntAct, SPIKE; PMID 15383276, 32814053, 16713569]; Lamtor5 [HPRD, SPIKE; PMID 16169070]; Ldoc1 [HPRD, SPIKE; PMID 16189514]; Lsm3 [HPRD, SPIKE; PMID 16169070]; Ninl [HPRD, SPIKE; PMID 16189514]; Pdcd5 [HPRD, SPIKE; PMID 16169070]; Pdzk1ip1 [HPRD, SPIKE; PMID 16169070]; Phf10 [HPRD, SPIKE; PMID 16169070]; Pten [HPRD, SPIKE; PMID 16169070]; Ptprs [HPRD, SPIKE; PMID 16169070]; Rabif [HPRD, SPIKE; PMID 16169070]; Rgs1 [HPRD, SPIKE; PMID 16169070]; Rhoh [HPRD, SPIKE; PMID 16169070]; Rnf10 [HPRD, SPIKE; PMID 16169070]; Rpa2 [HPRD, SPIKE; PMID 16169070]; Sat1 [HPRD, SPIKE; PMID 16169070]; Smyd1 [HuRI, IntAct; PMID 23455924, 32296183]; Ssr1 [HPRD, SPIKE; PMID 16169070]; Terf1 [HPRD, SPIKE; PMID 16169070]; Tinagl1 [HPRD, SPIKE; PMID 16169070]
4. Binding partners, no direction known: Trdmt1 [HPRD, SPIKE; PMID 16169070]; Trp53bp2 [HPRD, SPIKE; PMID 16169070, 16713569]; Vim [HPRD, SPIKE; PMID 15383276, 16713569]; Wdr33 [HPRD, SPIKE; PMID 16169070]; Znf24 [HPRD, SPIKE; PMID 16169070]

Target: Utp14a
Identifier: Q640M1
Protein name: U3 small nucleolar RNA-associated protein 14 homolog A